Pinene, camphor and geraniol degradation - Salicibibacter cibi
KEGG pathway scib00907
Organism: Salicibibacter cibi (Prokaryotes > Bacteria > Bacilli > Salicibibacter)
Genes are placed on KEGG's reference pathway by orthology. The organism may not use every step.
Class: Metabolism > Metabolism of terpenoids and polyketides

[Reactions]
  3-Hydroxy-3-(4-methylpent-3-en-1-yl)glutaryl-CoA => 7-Methyl-3-oxo-6-octenoyl-CoA. 3-Hydroxy-3-(4-methylpent-3-en-1-yl)glutaryl-CoA <=> 7-Methyl-3-oxo-6-octenoyl-CoA + Acetate (R08090, EC 4.1.3.4). Catalysed by hydroxymethylglutaryl-CoA lyase: HUG20_01190, HUG20_18595.
  7-Methyl-3-oxo-6-octenoyl-CoA => 5-Methylhex-4-enoyl-CoA. 7-Methyl-3-oxo-6-octenoyl-CoA + CoA <=> 5-Methylhex-4-enoyl-CoA + Acetyl-CoA (R08091, EC 2.3.1.16). Catalysed by acetyl-CoA acyltransferase: HUG20_10750, HUG20_16555, HUG20_01540.
  5-Methyl-3-oxo-4-hexenoyl-CoA => 3-Methylcrotonyl-CoA. 5-Methyl-3-oxo-4-hexenoyl-CoA + CoA <=> 3-Methylcrotonyl-CoA + Acetyl-CoA (R08095, EC 2.3.1.16). Catalysed by acetyl-CoA acyltransferase: HUG20_10750, HUG20_16555, HUG20_01540.
  Citronellyl-CoA => Geranoyl-CoA. Citronellyl-CoA + Acceptor <=> Geranoyl-CoA + Reduced acceptor (R08089, EC 1.3.99.-). Catalysed by citronellyl-CoA dehydrogenase: HUG20_01455.
